# Protein biosynthesis > aminoacyl-tRNA synthetase activities > isoleucine-tRNA ligase

Organism: Vaccinium macrocarpon
Source: MapMan bin assignment (PLAZA 5.0)

Genes assigned to this bin (2):
- vmacro00605
- vmacro08154

Identifier: 17.2.11
Parent bin: Protein biosynthesis > aminoacyl-tRNA synthetase activities
